RNA biosynthesis > RNA polymerase II-dependent transcription > RNA polymerase-II assembly and nuclear import > nuclear import factor (GPN2/QQT1)
Beta vulgaris subsp. vulgaris, MapMan bin assignment (MapMan store resource 534)

Identifier: 15.3.1.4
Parent bin: RNA biosynthesis > RNA polymerase II-dependent transcription > RNA polymerase-II assembly and nuclear import

Genes assigned to this bin (1):
- bv1_015010_jfmx
